MapMan bin: Vesicle trafficking > endocytic trafficking > Retromer-mediated protein recycling > BLOC-1 regulatory complex
Species: Setaria italica
Database: MapMan bin assignment (PLAZA 5.0)
Identifier: 22.4.2.4
Parent bin: Vesicle trafficking > endocytic trafficking > Retromer-mediated protein recycling
Child terms with annotated genes: Vesicle trafficking > endocytic trafficking > Retromer-mediated protein recycling > BLOC-1 regulatory complex > component BLOS1 (2); Vesicle trafficking > endocytic trafficking > Retromer-mediated protein recycling > BLOC-1 regulatory complex > component BLOS2 (1)

Vesicle trafficking > endocytic trafficking > Retromer-mediated protein recycling > BLOC-1 regulatory complex > component BLOS1 (2):
- Seita.7G327700
- Seita.8G015300

Vesicle trafficking > endocytic trafficking > Retromer-mediated protein recycling > BLOC-1 regulatory complex > component BLOS2 (1):
- Seita.1G054900
